External stimuli response > pathogen > pattern-triggered immunity (PTI) network > bacterial elicitor response > FLS2-BAK1 flagellin receptor complex
Oryza sativa Japonica Group, MapMan bin assignment (MapMan store resource 541)

Identifier: 26.9.1.1.1
Parent bin: External stimuli response > pathogen > pattern-triggered immunity (PTI) network > bacterial elicitor response
Child terms with annotated genes: External stimuli response > pathogen > pattern-triggered immunity (PTI) network > bacterial elicitor response > FLS2-BAK1 flagellin receptor complex > flagellin receptor protein kinase component (FLS2) (1); External stimuli response > pathogen > pattern-triggered immunity (PTI) network > bacterial elicitor response > FLS2-BAK1 flagellin receptor complex > co-receptor kinase component (BAK1) (4); External stimuli response > pathogen > pattern-triggered immunity (PTI) network > bacterial elicitor response > FLS2-BAK1 flagellin receptor complex > dynamically associated protein kinase (BIK1) (4)

External stimuli response > pathogen > pattern-triggered immunity (PTI) network > bacterial elicitor response > FLS2-BAK1 flagellin receptor complex > flagellin receptor protein kinase component (FLS2) (1):
LOC4337016

External stimuli response > pathogen > pattern-triggered immunity (PTI) network > bacterial elicitor response > FLS2-BAK1 flagellin receptor complex > co-receptor kinase component (BAK1) (4):
LOC4344785 LOC4344796 LOC4340544 LOC4336035

External stimuli response > pathogen > pattern-triggered immunity (PTI) network > bacterial elicitor response > FLS2-BAK1 flagellin receptor complex > dynamically associated protein kinase (BIK1) (4):
- LOC4326402 (receptor-like cytoplasmic kinase 176)
- LOC4334605 (receptor-like cytoplasmic kinase 176)
- LOC4332405 (receptor-like cytoplasmic kinase 176)
- LOC4337593 (receptor-like cytoplasmic kinase 176)
